MapMan bin: Protein translocation > chloroplast > inner envelope TIC translocation system > redox regulon complex > component Tic62
Species: Ananas comosus
Database: MapMan bin assignment (PLAZA 5.0)
Identifier: 23.1.3.5.3
Parent bin: Protein translocation > chloroplast > inner envelope TIC translocation system > redox regulon complex

Genes assigned to this bin (1):
- Aco015842
